Polyketide sugar unit biosynthesis - Polaribacter litorisediminis
KEGG pathway plit00523
Organism: Polaribacter litorisediminis (Prokaryotes > Bacteria > Bacteroidota > Polaribacter)
Genes are placed on KEGG's reference pathway by orthology. The organism may not use every step.
Class: Metabolism > Metabolism of terpenoids and polyketides

dTDP-L-Rha biosynthesis, Glc-1P => dTDP-L-Rha (module M00793, complete in this genome):
1) D-Glucose 1-phosphate => dTDP-glucose. dTTP + D-Glucose 1-phosphate <=> Diphosphate + dTDP-glucose (R02328, EC 2.7.7.24). Catalysed by glucose-1-phosphate thymidylyltransferase: rfbA (K8354_09685), K8354_09990, rfbA (K8354_10550), K8354_18490.
2) dTDP-glucose => dTDP-4-oxo-6-deoxy-D-glucose. dTDP-glucose <=> dTDP-4-oxo-6-deoxy-D-glucose + H2O (R06513, EC 4.2.1.46). Catalysed by dTDP-glucose 4,6-dehydratase: rfbB (K8354_10565).
3) dTDP-4-oxo-6-deoxy-D-glucose <=> dTDP-4-dehydro-beta-L-rhamnose (R06514, EC 5.1.3.13). Catalysed by dTDP-4-dehydrorhamnose 3,5-epimerase: rfbC (K8354_10555).
4) dTDP-4-dehydro-beta-L-rhamnose => dTDP-L-rhamnose. dTDP-L-rhamnose + NADP+ <=> dTDP-4-dehydro-beta-L-rhamnose + NADPH + H+ (R02777, EC 1.1.1.133). Catalysed by dTDP-4-dehydrorhamnose reductase: rfbD (K8354_03055), rfbD (K8354_10560).

Compounds on the reference map, across all species:
D-Glucose 1-phosphate; dTDP-4-dehydro-beta-L-rhamnose; dTDP-glucose; dTDP-6-deoxy-beta-L-talose; dTDP-L-rhamnose; dTDP-4-amino-4,6-dideoxy-D-glucose; dTDP-D-glucuronate; dTDP-3,4-dioxo-2,6-dideoxy-D-glucose; dTDP-D-fucose; dTDP-4-dimethylamino-4,6-dideoxy-5-C-methyl-D-allose; dTDP-4-oxo-5-C-methyl-L-rhamnose; dTDP-4-amino-4,6-dideoxy-5-C-methyl-D-allose; dTDP-4-oxo-6-deoxy-D-glucose; dTDP-3-oxo-6-deoxy-D-glucose; dTDP-3-oxo-4,6-dideoxy-D-glucose; dTDP-3-amino-3,4,6-trideoxy-D-glucose; dTDP-D-desosamine; dTDP-6-deoxy-D-allose; dTDP-3-methyl-4-oxo-2,6-dideoxy-L-allose; dTDP-L-mycarose; Maltol; dTDP-L-megosamine; dTDP-L-olivose; dTDP-L-oleandrose; dTDP-4-oxo-2,6-dideoxy-D-glucose; dTDP-3-amino-3,6-dideoxy-D-glucose; dTDP-4-oxo-6-deoxy-D-allose; dTDP-4-oxo-2,6-dideoxy-L-mannose; dTDP-4-oxo-2,6-dideoxy-D-allose; dTDP-D-mycaminose; dTDP-3-amino-2,3,6-trideoxy-4-keto-D-glucose; dTDP-5-dimethyl-L-lyxose; dTDP-3-oxo-2,6-dideoxy-D-glucose; dTDP-2,6-dideoxy-D-kanosamine; dTDP-D-angolosamine; dTDP-4-oxo-2,3,6-trideoxy-D-glucose; dTDP-4-amino-2,3,4,6-tetradeoxy-D-glucose; dTDP-D-forosamine; dTDP-3-methyl-4-oxo-2,6-dideoxy-D-glucose; dTDP-3-amino-3,6-dideoxy-alpha-D-galactopyranose; dTDP-3-dimethylamino-3,6-dideoxy-alpha-D-galactopyranose; dTDP-3-dehydro-6-deoxy-alpha-D-galactopyranose; dTDP-3-acetamido-3,6-dideoxy-alpha-D-galactopyranose; dTDP-alpha-D-fucofuranose; dTDP-3-O-methyl-4-oxo-2,6-dideoxy-L-mannose; dTDP-3-N,N-dimethylamino-2,3,6-trideoxy-4-keto-D-glucose; dTDP-3-N,N-dimethylamino-4-oxo-2,3,6-trideoxy-L-allose; dTDP-4-hydroxyamino-4,6-dideoxy-alpha-D-glucose; dTDP-4-deoxy-4-thio-alpha-D-digitoxose; dTDP-3-O-methyl-beta-L-rhamnose; dTDP-4-oxo-alpha-D-xylose; dTDP-4-oxo-2-deoxy-alpha-D-pentos-2-ene; dTDP-4-oxo-2-deoxy-beta-L-xylose; dTDP-4-amino-2,4-dideoxy-beta-L-xylose; dTDP-4-methylamino-2,4-dideoxy-beta-L-xylose; dTDP-4-ethylamino-3-O-methyl-2,4-dideoxy-L-threo-pentopyranose; dTDP-3-methyl-4-oxo-alpha-D-ribopyranose; dTDP-madurosamine

Modules complete in this genome:
* dTDP-L-Rha biosynthesis, Glc-1P => dTDP-L-Rha (M00793)

Related pathways:
* Novobiocin biosynthesis; Amino sugar and nucleotide sugar metabolism; Streptomycin biosynthesis
